A KEGG organism pathway
Organism: Paenibacillus vortex (Prokaryotes > Bacteria > Bacilli > Paenibacillus)
Genes are placed on KEGG's reference pathway by orthology. The organism may not use every step.

Reaction sequence 1
(1) L-Serine => O-Acetyl-L-serine. L-Serine + Acetyl-CoA <=> O-Acetyl-L-serine + CoA (R00586, EC 2.3.1.30). Catalysed by serine O-acetyltransferase: PVOR_31264.
(2) O-Acetyl-L-serine + Hydrogen sulfide => L-Cysteine. O-Acetyl-L-serine + Hydrogen sulfide <=> L-Cysteine + Acetate (R00897, EC 2.5.1.47). Catalysed by cysteine synthase: PVOR_00410, PVOR_02461.

Reaction sequence 2 (genes listed for only part of it)
(1) Sulfate <=> Adenylyl sulfate. ATP + Sulfate <=> Diphosphate + Adenylyl sulfate (R00529, EC 2.7.7.4). Catalysed by sulfate adenylyltransferase: PVOR_30954.
(2) Adenylyl sulfate => 3'-Phosphoadenylyl sulfate. Reaction R00509. No gene is listed for this step.
(3) 3'-Phosphoadenylyl sulfate => Sulfite. Thioredoxin + 3'-Phosphoadenylyl sulfate <=> Thioredoxin disulfide + Sulfite + Adenosine 3',5'-bisphosphate (R02021, EC 1.8.4.8). Catalysed by phosphoadenosine phosphosulfate reductase: PVOR_30959.
(4) Sulfite <=> Hydrogen sulfide. Hydrogen sulfide + 3 NADP+ + 3 H2O <=> Sulfite + 3 NADPH + 3 H+ (R00858, EC 1.8.1.2). Catalysed by sulfite reductase (NADPH) flavoprotein alpha-component: PVOR_18759; sulfite reductase (NADPH) hemoprotein beta-component: PVOR_18754.

Further reactions
- 3'-Phosphoadenylyl sulfate => Adenylyl sulfate. 3'-Phosphoadenylyl sulfate + H2O <=> Adenylyl sulfate + Orthophosphate (R00508, EC 3.1.3.7). Catalysed by bifunctional oligoribonuclease and PAP phosphatase NrnA: PVOR_22489.
- O-Succinyl-L-homoserine + Hydrogen sulfide => Succinate + L-Homocysteine. O-Succinyl-L-homoserine + Hydrogen sulfide <=> L-Homocysteine + Succinate (R01288, EC 2.5.1.48). Catalysed by cystathionine gamma-synthase: PVOR_27380.
- Thiosulfate => Sulfite. Thiosulfate + Cyanide ion <=> Sulfite + Thiocyanate (R01931, EC 2.8.1.1). Catalysed by thiosulfate/3-mercaptopyruvate sulfurtransferase: PVOR_26755.
- L-Homoserine => O-Succinyl-L-homoserine. Succinyl-CoA + L-Homoserine <=> CoA + O-Succinyl-L-homoserine (R01777, EC 2.3.1.46). Catalysed by homoserine O-acetyltransferase/O-succinyltransferase: PVOR_17539; homoserine O-succinyltransferase/O-acetyltransferase: PVOR_27385.
- Alkanesulfonate => Sulfite. Alkanesulfonate + Reduced FMN + Oxygen <=> Aldehyde + FMN + Sulfite + H2O (R07210, EC 1.14.14.5). Catalysed by FMN reductase: PVOR_05583, PVOR_24539.
- Methanesulfonic acid => Sulfite. Methanesulfonic acid + Reduced FMN + Oxygen <=> FMN + Sulfite + H2O + Formaldehyde (R10206, EC 1.14.14.34, 1.14.14.5). Catalysed by FMN reductase: PVOR_05583, PVOR_24539.

Other genes on the map
- PVOR_05518: sulfate ABC transporter, periplasmic sulfate-binding protein [K23163]
- PVOR_27974: sulfate ABC transporter, periplasmic sulfate-binding protein [K23163]
- PVOR_05523: sulfate ABC transporter, inner membrane subunit CysT [K02046]
- PVOR_27994: sulfate ABC transporter, inner membrane subunit [K02046]
- PVOR_05528: sulfate ABC transporter, inner membrane subunit CysW [K02047]
- PVOR_27989: sulfate ABC transporter, inner membrane subunit [K02047]
- PVOR_20774: aliphatic sulfonates family ABC transporter, periplasmic ligand-binding protein [K15553]
- PVOR_27045: aliphatic sulfonates family ABC transporter, periplasmic ligand-binding protein [K15553]
- PVOR_20764: binding-protein-dependent transport systems inner membrane component [K15554]
- PVOR_20769: binding-protein-dependent transport systems inner membrane component [K15554]
- PVOR_20779: ABC transporter related protein [K15555; EC 7.6.2.14]

The pathway described above: Sulfur metabolism - Paenibacillus vortex
KEGG pathway pvo00920
Class: Metabolism > Energy metabolism

Sulfur is an essential element for life and the metabolism of organic sulfur compounds plays an important role in the global sulfur cycle. Sulfur occurs in various oxidation states ranging from +6 in sulfate to -2 in sulfide (H2S). Sulfate reduction can occur in both an energy consuming assimilatory pathway and an energy producing dissimilatory pathway. The assimilatory pathway, which is found in a wide range of organisms, produces reduced sulfur compounds for the biosynthesis of S-containing amino acids and does not lead to direct excretion of sulfide. In the dissimilatory pathway, which is restricted to obligatory anaerobic bacterial and archaeal lineages, sulfate (or sulfur) is the terminal electron acceptor of the respiratory chain producing large quantities of inorganic sulfide. Both pathways start from the activation of sulfate by reaction with ATP to form adenylyl sulfate (APS). In the assimilatory pathway APS is converted to 3'-phosphoadenylyl sulfate (PAPS) and then reduced to sulfite, and sulfite is further reduced to sulfide by the assimilatory sulfite reductase. In the dissimilatory pathway APS is directly reduced to sulfite, and sulfite is further reduced to sulfide by the dissimilatory sulfite reductase. The capacity for oxidation of sulfur is quite widespread among bacteria and archaea, comprising phototrophs and chemolithoautotrophs. The SOX (sulfur-oxidation) system is a well-known sulfur oxidation pathway and is found in both photosynthetic and non-photosynthetic sulfur-oxidizing bacteria. Green sulfur bacteria and purple sulfur bacteria carry out anoxygenic photosynthesis with reduced sulfur compounds such as sulfide and elemental sulfur, as well as thiosulfate (in some species with the SOX system), as the electron donor for photoautotrophic growth. In some chemolithoautotrophic sulfur oxidizers (such as Thiobacillus denitrificans), it has been suggested that dissimilatory sulfur reduction enzymes operate in the reverse direction, forming a sulfur oxidation pathway from sulfite to APS and then to sulfate.

Modules complete in this genome
- Cysteine biosynthesis, serine => cysteine (M00021)
